A KEGG organism pathway
Organism: Stanieria sp. NIES-3757 (Prokaryotes > Bacteria > Cyanobacteriota > Stanieria)
The steps and any description are KEGG's general ones. This genome's genes are matched to them by orthology.

[Reaction sequence 1]
Step 1: L-Aspartate => 4-Phospho-L-aspartate. ATP + L-Aspartate <=> ADP + 4-Phospho-L-aspartate (R00480, EC 2.7.2.4). Catalysed by aspartate kinase: STA3757_34670.
Step 2: 4-Phospho-L-aspartate => L-Aspartate 4-semialdehyde. L-Aspartate 4-semialdehyde + Orthophosphate + NADP+ <=> 4-Phospho-L-aspartate + NADPH + H+ (R02291, EC 1.2.1.11). Catalysed by aspartate-semialdehyde dehydrogenase: asd (STA3757_27830).
Step 3: L-Aspartate 4-semialdehyde <=> L-Homoserine. L-Homoserine + NAD+ <=> L-Aspartate 4-semialdehyde + NADH + H+ (R01773, EC 1.1.1.3). Catalysed by homoserine dehydrogenase: thrA (STA3757_12960). Alternatively: L-Homoserine + NADP+ <=> L-Aspartate 4-semialdehyde + NADPH + H+ (R01775, EC 1.1.1.3). Catalysed by homoserine dehydrogenase: thrA.
Step 4: L-Homoserine => O-Phospho-L-homoserine. ATP + L-Homoserine <=> ADP + O-Phospho-L-homoserine (R01771, EC 2.7.1.39). Catalysed by homoserine kinase: STA3757_40940.
Step 5: O-Phospho-L-homoserine => L-Threonine. O-Phospho-L-homoserine + H2O <=> L-Threonine + Orthophosphate (R01466, EC 4.2.3.1). Catalysed by threonine synthase: STA3757_11560, thrC (STA3757_25260).

[Reaction sequence 2]
Step 1: Glycine + Lipoylprotein <=> [Protein]-S8-aminomethyldihydrolipoyllysine + CO2 (R03425, EC 1.4.4.2). Catalysed by glycine cleavage system P protein (glycine dehydrogenase): STA3757_11060.
Step 2: [Protein]-S8-aminomethyldihydrolipoyllysine + Tetrahydrofolate <=> Dihydrolipoylprotein + 5,10-Methylenetetrahydrofolate + Ammonia (R04125, EC 2.1.2.10). Catalysed by glycine cleavage system T protein (aminomethyltransferase): STA3757_09290.
Step 3: Dihydrolipoylprotein => Lipoylprotein. Dihydrolipoylprotein + NAD+ <=> Lipoylprotein + NADH + H+ (R03815, EC 1.8.1.4). Catalysed by dihydrolipoyl dehydrogenase: STA3757_23280.
Step 4: From the substrate of step 2: Glycine + Tetrahydrofolate => Ammonia + 5,10-Methylenetetrahydrofolate. Glycine + Tetrahydrofolate + NAD+ <=> 5,10-Methylenetetrahydrofolate + Ammonia + CO2 + NADH + H+ (R01221, EC 1.4.1.27). Catalysed by glycine cleavage system P protein (glycine dehydrogenase): STA3757_11060; dihydrolipoyl dehydrogenase: STA3757_23280; glycine cleavage system T protein (aminomethyltransferase): STA3757_09290; glycine cleavage system H protein: STA3757_11050.

[Reaction sequence 3 (genes listed for only part of it)]
Step 1: 3-Phospho-D-glycerate <=> 3-Phosphonooxypyruvate. 3-Phospho-D-glycerate + NAD+ <=> 3-Phosphonooxypyruvate + NADH + H+ (R01513, EC 1.1.1.95). Catalysed by D-3-phosphoglycerate dehydrogenase / 2-oxoglutarate reductase: STA3757_11710.
Step 2: 3-Phosphonooxypyruvate <=> O-Phospho-L-serine. O-Phospho-L-serine + 2-Oxoglutarate <=> 3-Phosphonooxypyruvate + L-Glutamate (R04173, EC 2.6.1.52). Catalysed by phosphoserine aminotransferase: STA3757_13720.
Step 3: O-Phospho-L-serine => L-Serine. Reaction R00582. No gene is listed for this step.

[Further reactions]
- L-Aspartate 4-semialdehyde => L-2,4-Diaminobutanoate. L-Glutamate + L-Aspartate 4-semialdehyde <=> 2-Oxoglutarate + L-2,4-Diaminobutanoate (R06977, EC 2.6.1.76). Catalysed by diaminobutyrate-2-oxoglutarate transaminase: ectB (STA3757_31040).
- Glycine <=> L-Serine. 5,10-Methylenetetrahydrofolate + Glycine + H2O <=> Tetrahydrofolate + L-Serine (R00945, EC 2.1.2.1). Catalysed by glycine hydroxymethyltransferase: glyA (STA3757_31750).
- L-Serine => Pyruvate. L-Serine <=> Pyruvate + Ammonia (R00220, EC 4.3.1.19). Catalysed by threonine dehydratase: ilvA (STA3757_35930), STA3757_48200.
- Glycine <=> L-2-Amino-3-oxobutanoic acid. Acetyl-CoA + Glycine <=> CoA + L-2-Amino-3-oxobutanoic acid (R00371, EC 2.3.1.29). Catalysed by glycine C-acetyltransferase: bioF-1 (STA3757_35940).
- Aminoacetone => Methylglyoxal. Aminoacetone + H2O + Oxygen <=> Methylglyoxal + Ammonia + Hydrogen peroxide (R02529, EC 1.4.3.4). Catalysed by monoamine oxidase: STA3757_07750.
- Glycine <=> Glyoxylate. Glycine + 2-Oxoglutarate <=> Glyoxylate + L-Glutamate (R00372, EC 2.6.1.44). Catalysed by alanine-glyoxylate transaminase / serine-glyoxylate transaminase / serine-pyruvate transaminase: STA3757_26280.
- L-Threonine => 2-Oxobutanoate. L-Threonine <=> 2-Oxobutanoate + Ammonia (R00996, EC 4.3.1.19). Catalysed by threonine dehydratase: ilvA, STA3757_48200.
- L-Serine <=> Hydroxypyruvate. L-Serine + Pyruvate <=> Hydroxypyruvate + L-Alanine (R00585, EC 2.6.1.51). Catalysed by alanine-glyoxylate transaminase / serine-glyoxylate transaminase / serine-pyruvate transaminase: STA3757_26280.
- L-Serine <=> Glycine. L-Serine + Glyoxylate <=> Hydroxypyruvate + Glycine (R00588, EC 2.6.1.45). Catalysed by alanine-glyoxylate transaminase / serine-glyoxylate transaminase / serine-pyruvate transaminase: STA3757_26280.
- L-Serine => L-Tryptophan. L-Serine + Indoleglycerol phosphate <=> L-Tryptophan + D-Glyceraldehyde 3-phosphate + H2O (R02722, EC 4.2.1.20). Catalysed by tryptophan synthase alpha chain: trpA (STA3757_22570); tryptophan synthase beta chain: trpB (STA3757_11360).
- D-Glycerate => 3-Phospho-D-glycerate. ATP + D-Glycerate <=> ADP + 3-Phospho-D-glycerate (R01514, EC 2.7.1.31). Catalysed by D-glycerate 3-kinase: STA3757_33470.
- 2-Phospho-D-glycerate <=> 3-Phospho-D-glycerate (R01518, EC 5.4.2.12). Catalysed by 2,3-bisphosphoglycerate-independent phosphoglycerate mutase: STA3757_18800.

This pathway is Glycine, serine and threonine metabolism - Stanieria sp. NIES-3757.
KEGG pathway stan00260
Class: Metabolism > Amino acid metabolism

[Modules complete in this genome]
- Threonine biosynthesis, aspartate => homoserine => threonine (M00018)
- Glycine cleavage system (M00621)
